# Bacterial secretion system - Aminithiophilus ramosus
KEGG pathway aram03070
Organism: Aminithiophilus ramosus (Prokaryotes > Bacteria > Synergistota > Aminithiophilus)
Projected from a reference pathway through KEGG orthologs, so not all of it need apply to this organism.
Class: Environmental Information Processing > Membrane transport

Gram-negative bacteria secrete a wide range of proteins whose functions include biogenesis of organelles, such as pilli and flagella, nutrient acquisition, virulence, and efflux of drugs and other toxins. Six distinct secretion systems have been shown to mediate protein export through the inner and outer membranes of Gram-negative bacteria. These pathways are highly conserved throughout the Gram-negative bacterial species. In Gram-positive bacteria, secreted proteins are commonly translocated across the single membrane by the Sec pathway or the two-arginine (Tat) pathway.

## Genes
* KAR29_00460: TolC family protein [K12340]
* KAR29_02715: TolC family protein [K12340]
* gspD (KAR29_04335): type II secretion system secretin GspD [K02453]
* gspG (KAR29_04320): type II secretion system major pseudopilin GspG [K02456]
* KAR29_04340: type II secretion system protein [K02458]
* KAR29_04370: prepilin-type N-terminal cleavage/methylation domain-containing protein [K02459]
* KAR29_04365: general secretion pathway protein GspK [K02460]
* tadA (KAR29_04330): Flp pilus assembly complex ATPase component TadA [K02454; EC 7.4.2.8]
* secD (KAR29_09325): protein translocase subunit SecD [K03072]
* secF (KAR29_09320): protein translocase subunit SecF [K03074]
* secE (KAR29_02820): preprotein translocase subunit SecE [K03073]
* secG (KAR29_02665): preprotein translocase subunit SecG [K03075]
* secY (KAR29_09025): preprotein translocase subunit SecY [K03076]
* yajC (KAR29_09330): preprotein translocase subunit YajC [K03210]
* KAR29_08570: YidC/Oxa1 family membrane protein insertase [K03217]
* secA (KAR29_04430): preprotein translocase subunit SecA [K03070; EC 7.4.2.8]
* ftsY (KAR29_02980): signal recognition particle-docking protein FtsY [K03110]
* ffh (KAR29_10385): signal recognition particle protein [K03106; EC 3.6.5.4]
